AGORA2 Streptococcus danieliae NM51 B2 22: Glycerophospholipid metabolism (part 2 of 2)
Organism: Streptococcus danieliae NM51 B2 22
146 reactions and 13 genes.

74. anteisoheptadecanoyl-UDP-glucosyltransferase (monoglucosyl) (AIHDUDPMG)
   1,2-Dianteisoheptadecanoyl-sn-glycerol + UDPglucose ⇌ H+ + Monoglucosyl-1,2 dianteisoheptadecanoylglycerol + UDP  (cytosol)

75. anteisoheptadecanoyl-UDP-glucosyltransferase (diglucosyl) (AIHDUPDG)
   Monoglucosyl-1,2 dianteisoheptadecanoylglycerol + UDPglucose ⇌ Diglucosyl-1,2 dianteisoheptadecanoylglycerol + H+ + UDP  (cytosol)

76. anteisoheptadecanoyl-Diacylglycerol kinase (IAHDGK), EC 2.7.1.107
   1,2-Dianteisoheptadecanoyl-sn-glycerol + ATP → ADP + H+ + 1,2-dianteisoheptadecanoyl-sn-glycerol 3-phosphate (14-methyl-hexadecanoyl, anteiso-C17)  (cytosol)
   Genes: Streptococcus_danieliae_NM51_B2_22.RAST.CDS.1660

77. isotetradecanoyl-glycerol-3-phosphate O-acyltransferase (G3PATI14), EC 2.3.1.15
   Glycerol 3-phosphate + H+ + fa1coa,Iso-C14:0 CoA Isotetradecanoyl-CoA → 1-isotetradecanoyl-sn-glycerol 3-phosphate (12-methyl-tridecanoyl, iso-C14) + CoA  (cytosol)
   Genes: Streptococcus_danieliae_NM51_B2_22.RAST.CDS.1065 and Streptococcus_danieliae_NM51_B2_22.RAST.CDS.1453

78. isotetradecanoyl-1-acylglycerol-3-phosphate O-acyltransferase (ACOAAGPATI14), EC 2.3.1.51
   1-isotetradecanoyl-sn-glycerol 3-phosphate (12-methyl-tridecanoyl, iso-C14) + fa1coa,Iso-C14:0 CoA Isotetradecanoyl-CoA → CoA + H+ + 1,2-diisotetradecanoyl-sn-glycerol 3-phosphate (12-methyl-tridecanoyl, iso-C14)  (cytosol)
   Genes: Streptococcus_danieliae_NM51_B2_22.RAST.CDS.1594

79. isotetradecanoyl-phosphatidate cytidylyltransferase (DASYNI14), EC 2.7.7.41
   CTP + H+ + 1,2-diisotetradecanoyl-sn-glycerol 3-phosphate (12-methyl-tridecanoyl, iso-C14) → CDP-1,2-diisotetradecanoylglycerol (12-methyl-tridecanoyl, iso-C14) + Diphosphate  (cytosol)
   Genes: Streptococcus_danieliae_NM51_B2_22.RAST.CDS.1850

80. isotetradecanoyl-CDPdiacylglycerolsn-glycerol-3-phosphate 3-phosphatidyltransferase (PGSAI14), EC 2.7.8.5
   CDP-1,2-diisotetradecanoylglycerol (12-methyl-tridecanoyl, iso-C14) + Glycerol 3-phosphate → CMP + H+ + Phosphatidylglycerophosphate (12-methyltridecanoyl, iso-C14)  (cytosol)
   Genes: Streptococcus_danieliae_NM51_B2_22.RAST.CDS.823

81. isopentadecanoyl-glycerol-3-phosphate O-acyltransferase (G3PATI15), EC 2.3.1.15
   Glycerol 3-phosphate + H+ + fa3coa,Iso-C15:0 CoA Isopentadecanoyl-CoA → 1-isopentadecanoyl-sn-glycerol 3-phosphate (13-methyl-tetradecanoyl, iso-C15) + CoA  (cytosol)
   Genes: Streptococcus_danieliae_NM51_B2_22.RAST.CDS.1453 and Streptococcus_danieliae_NM51_B2_22.RAST.CDS.1065

82. isopentadecanoyl-1-acylglycerol-3-phosphate O-acyltransferase (ACOAAGPATI15), EC 2.3.1.51
   1-isopentadecanoyl-sn-glycerol 3-phosphate (13-methyl-tetradecanoyl, iso-C15) + fa3coa,Iso-C15:0 CoA Isopentadecanoyl-CoA → CoA + H+ + 1,2-diisopentadecanoyl-sn-glycerol 3-phosphate (13-methyl-tetradecanoyl, iso-C15)  (cytosol)
   Genes: Streptococcus_danieliae_NM51_B2_22.RAST.CDS.1594

83. isopentadecanoyl-phosphatidate cytidylyltransferase (DASYNI15), EC 2.7.7.41
   CTP + H+ + 1,2-diisopentadecanoyl-sn-glycerol 3-phosphate (13-methyl-tetradecanoyl, iso-C15) → CDP-1,2-diisopentadecanoylglycerol (13-methyl-tetradecanoyl, iso-C15) + Diphosphate  (cytosol)
   Genes: Streptococcus_danieliae_NM51_B2_22.RAST.CDS.1850

84. isopentadecanoyl-CDPdiacylglycerolsn-glycerol-3-phosphate 3-phosphatidyltransferase (PGSAI15), EC 2.7.8.5
   CDP-1,2-diisopentadecanoylglycerol (13-methyl-tetradecanoyl, iso-C15) + Glycerol 3-phosphate → CMP + H+ + Phosphatidylglycerophosphate (13-methyltetradecanoyl, iso-C15)  (cytosol)
   Genes: Streptococcus_danieliae_NM51_B2_22.RAST.CDS.823

85. isohexadecanoyl-glycerol-3-phosphate O-acyltransferase (G3PATI16), EC 2.3.1.15
   Glycerol 3-phosphate + H+ + fa6coa,Iso-C16:0 CoA Isohexadecanoyl-CoA → 1-isohexadecanoyl-sn-glycerol 3-phosphate (14-methyl-pentadecanoyl, iso-C16) + CoA  (cytosol)
   Genes: Streptococcus_danieliae_NM51_B2_22.RAST.CDS.1453 and Streptococcus_danieliae_NM51_B2_22.RAST.CDS.1065

86. isohexadecanoyl-1-acylglycerol-3-phosphate O-acyltransferase (ACOAAGPATI16), EC 2.3.1.51
   1-isohexadecanoyl-sn-glycerol 3-phosphate (14-methyl-pentadecanoyl, iso-C16) + fa6coa,Iso-C16:0 CoA Isohexadecanoyl-CoA → CoA + H+ + 1,2-diisohexadecanoyl-sn-glycerol 3-phosphate (14-methyl-pentadecanoyl, iso-C16)  (cytosol)
   Genes: Streptococcus_danieliae_NM51_B2_22.RAST.CDS.1594

87. isohexadecanoyl-phosphatidate cytidylyltransferase (DASYNI16), EC 2.7.7.41
   CTP + H+ + 1,2-diisohexadecanoyl-sn-glycerol 3-phosphate (14-methyl-pentadecanoyl, iso-C16) → CDP-1,2-diisohexadecanoylglycerol (14-methyl-pentadecanoyl, iso-C16) + Diphosphate  (cytosol)
   Genes: Streptococcus_danieliae_NM51_B2_22.RAST.CDS.1850

88. isohexadecanoyl-CDPdiacylglycerolsn-glycerol-3-phosphate 3-phosphatidyltransferase (PGSAI16), EC 2.7.8.5
   CDP-1,2-diisohexadecanoylglycerol (14-methyl-pentadecanoyl, iso-C16) + Glycerol 3-phosphate → CMP + H+ + Phosphatidylglycerophosphate (14-methylpentadecanoyl, iso-C16)  (cytosol)
   Genes: Streptococcus_danieliae_NM51_B2_22.RAST.CDS.823

89. isoheptadecanoyl-glycerol-3-phosphate O-acyltransferase (G3PATI17), EC 2.3.1.15
   Glycerol 3-phosphate + fa11coa, Iso-C17:0 CoA Isoheptadecanoyl-CoA → 1-isoheptadecanoyl-sn-glycerol 3-phosphate (15-methyl-hexadecanoyl, iso-C17) + CoA  (cytosol)
   Genes: Streptococcus_danieliae_NM51_B2_22.RAST.CDS.1453 and Streptococcus_danieliae_NM51_B2_22.RAST.CDS.1065

90. glycerol-3-phosphate cytidylyltransferase (G3PCT), EC 2.7.7.39
   CTP + Glycerol 3-phosphate + H+ → CDPglycerol + Diphosphate  (cytosol)

91. Glycerol-3-Phosphate Dehydrogenase (NAD) (G3PD1), EC 1.1.1.94
   Glycerol 3-phosphate + NAD+ ⇌ Dihydroxyacetone phosphate + H+ + NADH  (cytosol)
   Genes: Streptococcus_danieliae_NM51_B2_22.RAST.CDS.1422

92. glycerol-3-phosphate dehydrogenase (NADP) (G3PD2), EC 1.1.1.94
   Glycerol 3-phosphate + NADP+ → Dihydroxyacetone phosphate + H+ + NADPH  (cytosol)
   Genes: Streptococcus_danieliae_NM51_B2_22.RAST.CDS.1422

93. glycerol 3 phosphate oxidase (G3PO), EC 1.1.3.21
   Glycerol 3-phosphate + O2 → Dihydroxyacetone phosphate + Hydrogen peroxide  (cytosol)
   Genes: Streptococcus_danieliae_NM51_B2_22.RAST.CDS.1417

94. isoheptadecanoyl-CDPdiacylglycerol-serine O-phosphatidyltransferase (PSSAI17), EC 2.7.8.8
   CDP-1,2-diisoheptadecanoylglycerol (15-methyl-hexadecanoyl, iso-C17) + L-serine → CMP + H+ + Phosphatidylserine (15-methyl-hexadecanoyl, iso-C17)  (cytosol)

95. isoheptadecanoyl-phosphatidylserine decarboxylase (PSDI17), EC 4.1.1.65
   H+ + Phosphatidylserine (15-methyl-hexadecanoyl, iso-C17) → CO2 + Phosphatidylethanolamine (15-methyl-hexadecanoyl, iso-C17)  (cytosol)

96. isoheptadecanoyl-phosphatidic acid phosphatase (PAI17P), EC 3.1.3.4
   H2O + 1,2-diisoheptadecanoyl-sn-glycerol 3-phosphate (15-methyl-hexadecanoyl, iso-C17) → 1,2-Diisoheptadecanoyl-sn-glycerol + phosphate  (cytosol)

97. isoheptadecanoyl-Diacylglycerol kinase (IHDGK), EC 2.7.1.107
   1,2-Diisoheptadecanoyl-sn-glycerol + ATP → ADP + H+ + 1,2-diisoheptadecanoyl-sn-glycerol 3-phosphate (15-methyl-hexadecanoyl, iso-C17)  (cytosol)
   Genes: Streptococcus_danieliae_NM51_B2_22.RAST.CDS.1660

98. diacylglycerol kinase (n-C12:0) (DAGK120), EC 2.7.1.107
   1,2-Diacyl-sn-glycerol (didodecanoyl, n-C12:0) + ATP → ADP + H+ + 1,2-didodecanoyl-sn-glycerol 3-phosphate  (cytosol)
   Genes: Streptococcus_danieliae_NM51_B2_22.RAST.CDS.1660

99. diacylglycerol kinase (n-C14:0) (DAGK140), EC 2.7.1.107
   1,2-Diacyl-sn-glycerol (ditetradecanoyl, n-C14:0) + ATP → ADP + H+ + 1,2-ditetradecanoyl-sn-glycerol 3-phosphate  (cytosol)
   Genes: Streptococcus_danieliae_NM51_B2_22.RAST.CDS.1660

100. diacylglycerol kinase (n-C14:1) (DAGK141), EC 2.7.1.107
   1,2-Diacyl-sn-glycerol (ditetradec-7-enoyl, n-C14:1) + ATP → ADP + H+ + 1,2-ditetradec-7-enoyl-sn-glycerol 3-phosphate  (cytosol)
   Genes: Streptococcus_danieliae_NM51_B2_22.RAST.CDS.1660

101. diacylglycerol kinase (n-C16:0) (DAGK160), EC 2.7.1.107
   1,2-Diacyl-sn-glycerol (dihexadecanoyl, n-C16:0) + ATP → ADP + H+ + 1,2-dihexadecanoyl-sn-glycerol 3-phosphate  (cytosol)
   Genes: Streptococcus_danieliae_NM51_B2_22.RAST.CDS.1660

102. diacylglycerol kinase (n-C16:1) (DAGK161), EC 2.7.1.107
   1,2-Diacyl-sn-glycerol (dihexadec-9-enoyl, n-C16:1) + ATP → ADP + H+ + 1,2-dihexadec-9-enoyl-sn-glycerol 3-phosphate  (cytosol)
   Genes: Streptococcus_danieliae_NM51_B2_22.RAST.CDS.1660

103. diacylglycerol kinase (n-C18:1) (DAGK181), EC 2.7.1.107
   1,2-Diacyl-sn-glycerol (dioctadec-11-enoyl, n-C18:1) + ATP → ADP + H+ + 1,2-dioctadec-11-enoyl-sn-glycerol 3-phosphate  (cytosol)
   Genes: Streptococcus_danieliae_NM51_B2_22.RAST.CDS.1660

104. Glycerophosphodiester Phosphodiesterase (Glycerophosphocholine) (GPDDA1), EC 3.1.4.2, 3.1.4.46
   sn-Glycero-3-phosphocholine + H2O → Choline + Glycerol 3-phosphate + H+  (cytosol)
   Genes: Streptococcus_danieliae_NM51_B2_22.RAST.CDS.1378

105. anteisopentadecanoyl-Diacylglycerol kinase (IAPDGK), EC 2.7.1.107
   1,2-Dianteisopentadecanoyl-sn-glycerol + ATP → ADP + H+ + 1,2-dianteisopentadecanoyl-sn-glycerol 3-phosphate (12-methyl-tetradecanoyl, anteiso-C15)  (cytosol)
   Genes: Streptococcus_danieliae_NM51_B2_22.RAST.CDS.1660

106. isohexadecanoyl-Diacylglycerol kinase (IHXDGK), EC 2.7.1.107
   1,2-Diisohexadecanoyl-sn-glycerol + ATP → ADP + H+ + 1,2-diisohexadecanoyl-sn-glycerol 3-phosphate (14-methyl-pentadecanoyl, iso-C16)  (cytosol)
   Genes: Streptococcus_danieliae_NM51_B2_22.RAST.CDS.1660

107. isopentadecanoyl-Diacylglycerol kinase (IPDGK), EC 2.7.1.107
   1,2-Diisopentadecanoyl-sn-glycerol + ATP → ADP + H+ + 1,2-diisopentadecanoyl-sn-glycerol 3-phosphate (13-methyl-tetradecanoyl, iso-C15)  (cytosol)
   Genes: Streptococcus_danieliae_NM51_B2_22.RAST.CDS.1660

108. isotetradecanoyl-Diacylglycerol kinase (ITDGK), EC 2.7.1.107
   1,2-Diisotetradecanoyl-sn-glycerol + ATP → ADP + H+ + 1,2-diisotetradecanoyl-sn-glycerol 3-phosphate (12-methyl-tridecanoyl, iso-C14)  (cytosol)
   Genes: Streptococcus_danieliae_NM51_B2_22.RAST.CDS.1660

109. Lysophospholipase L1 (2-acylglycerophosphoethanolamine, n-C12:0) (LPLIPAL1E120), EC 3.1.1.5
   1-Acyl-sn-glycero-3-phosphoethanolamine (n-C12:0) + H2O → laurate + sn-Glycero-3-phosphoethanolamine + H+  (cytosol)
   Genes: Streptococcus_danieliae_NM51_B2_22.RAST.CDS.1310

110. Glycerophosphodiester phosphodiesterase (Glycerophosphoethanolamine) (GPDDA2), EC 3.1.4.46
   sn-Glycero-3-phosphoethanolamine + H2O → Ethanolamine + Glycerol 3-phosphate + H+  (cytosol)
   Genes: Streptococcus_danieliae_NM51_B2_22.RAST.CDS.1378

111. Lysophospholipase L1 (2-acylglycerophosphoethanolamine, n-C14:0) (LPLIPAL1E140), EC 3.1.1.5
   1-Acyl-sn-glycero-3-phosphoethanolamine (n-C14:0) + H2O → sn-Glycero-3-phosphoethanolamine + H+ + tetradecanoate (n-C14:0)  (cytosol)
   Genes: Streptococcus_danieliae_NM51_B2_22.RAST.CDS.1310

112. Lysophospholipase L1 (2-acylglycerophosphoethanolamine, n-C14:1) (LPLIPAL1E141), EC 3.1.1.5
   1-Acyl-sn-glycero-3-phosphoethanolamine (n-C14:1) + H2O → sn-Glycero-3-phosphoethanolamine + H+ + tetradecenoate (n-C14:1)  (cytosol)
   Genes: Streptococcus_danieliae_NM51_B2_22.RAST.CDS.1310

113. Lysophospholipase L1 (2-acylglycerophosphoethanolamine, n-C16:0) (LPLIPAL1E160), EC 3.1.1.5
   1-Acyl-sn-glycero-3-phosphoethanolamine (n-C16:0) + H2O → sn-Glycero-3-phosphoethanolamine + H+ + Hexadecanoate (n-C16:0)  (cytosol)
   Genes: Streptococcus_danieliae_NM51_B2_22.RAST.CDS.1310

114. Lysophospholipase L1 (2-acylglycerophosphoethanolamine, n-C16:1) (LPLIPAL1E161), EC 3.1.1.5
   1-Acyl-sn-glycero-3-phosphoethanolamine (n-C16:1) + H2O → sn-Glycero-3-phosphoethanolamine + H+ + Hexadecenoate (n-C16:1)  (cytosol)
   Genes: Streptococcus_danieliae_NM51_B2_22.RAST.CDS.1310

115. Lysophospholipase L1 (2-acylglycerophosphoethanolamine, n-C18:0) (LPLIPAL1E180), EC 3.1.1.5
   1-Acyl-sn-glycero-3-phosphoethanolamine (n-C18:0) + H2O → sn-Glycero-3-phosphoethanolamine + H+ + octadecanoate (n-C18:0)  (cytosol)
   Genes: Streptococcus_danieliae_NM51_B2_22.RAST.CDS.1310

116. Lysophospholipase L1 (2-acylglycerophosphoethanolamine, n-C18:1) (LPLIPAL1E181), EC 3.1.1.5
   1-Acyl-sn-glycero-3-phosphoethanolamine (n-C18:1) + H2O → sn-Glycero-3-phosphoethanolamine + H+ + octadecenoate (n-C18:1)  (cytosol)
   Genes: Streptococcus_danieliae_NM51_B2_22.RAST.CDS.1310

117. Lysophospholipase L1 (2-acylglycerophosphoglycerol, n-C12:0) (LPLIPAL1G120), EC 3.1.1.5
   1-Acyl-sn-glycero-3-phosphoglycerol (n-C12:0) + H2O → laurate + Glycerophosphoglycerol + H+  (cytosol)
   Genes: Streptococcus_danieliae_NM51_B2_22.RAST.CDS.1310

118. Glycerophosphodiester phosphodiesterase (Glycerophosphoglycerol) (GPDDA4), EC 3.1.4.46
   Glycerophosphoglycerol + H2O → Glycerol 3-phosphate + Glycerol + H+  (cytosol)
   Genes: Streptococcus_danieliae_NM51_B2_22.RAST.CDS.1378

119. Lysophospholipase L1 (2-acylglycerophosphoglycerol, n-C14:0) (LPLIPAL1G140), EC 3.1.1.5
   1-Acyl-sn-glycero-3-phosphoglycerol (n-C14:0) + H2O → Glycerophosphoglycerol + H+ + tetradecanoate (n-C14:0)  (cytosol)
   Genes: Streptococcus_danieliae_NM51_B2_22.RAST.CDS.1310

120. Lysophospholipase L1 (2-acylglycerophosphoglycerol, n-C14:1) (LPLIPAL1G141), EC 3.1.1.5
   1-Acyl-sn-glycero-3-phosphoglycerol (n-C14:1) + H2O → Glycerophosphoglycerol + H+ + tetradecenoate (n-C14:1)  (cytosol)
   Genes: Streptococcus_danieliae_NM51_B2_22.RAST.CDS.1310

121. Lysophospholipase L1 (2-acylglycerophosphoglycerol, n-C16:0) (LPLIPAL1G160), EC 3.1.1.5
   1-Acyl-sn-glycero-3-phosphoglycerol (n-C16:0) + H2O → Glycerophosphoglycerol + H+ + Hexadecanoate (n-C16:0)  (cytosol)
   Genes: Streptococcus_danieliae_NM51_B2_22.RAST.CDS.1310

122. Lysophospholipase L1 (2-acylglycerophosphoglycerol, n-C16:1) (LPLIPAL1G161), EC 3.1.1.5
   1-Acyl-sn-glycero-3-phosphoglycerol (n-C16:1) + H2O → Glycerophosphoglycerol + H+ + Hexadecenoate (n-C16:1)  (cytosol)
   Genes: Streptococcus_danieliae_NM51_B2_22.RAST.CDS.1310

123. Lysophospholipase L1 (2-acylglycerophosphoglycerol, n-C18:0) (LPLIPAL1G180), EC 3.1.1.5
   1-Acyl-sn-glycero-3-phosphoglycerol (n-C18:0) + H2O → Glycerophosphoglycerol + H+ + octadecanoate (n-C18:0)  (cytosol)
   Genes: Streptococcus_danieliae_NM51_B2_22.RAST.CDS.1310

124. Lysophospholipase L1 (2-acylglycerophosphoglycerol, n-C18:1) (LPLIPAL1G181), EC 3.1.1.5
   1-Acyl-sn-glycero-3-phosphoglycerol (n-C18:1) + H2O → Glycerophosphoglycerol + H+ + octadecenoate (n-C18:1)  (cytosol)
   Genes: Streptococcus_danieliae_NM51_B2_22.RAST.CDS.1310

125. Lysophospholipase L2 (2-acylglycerophosphotidate, n-C12:0) (LPLIPAL2A120), EC 3.1.1.5
   2-dodecanoyl-sn-glycerol 3-phosphate + H2O → laurate + Glycerol 3-phosphate + 2 H+  (cytosol)
   Genes: Streptococcus_danieliae_NM51_B2_22.RAST.CDS.1310

126. Lysophospholipase L2 (2-acylglycerophosphotidate, n-C14:0) (LPLIPAL2A140), EC 3.1.1.5
   2-tetradecanoyl-sn-glycerol 3-phosphate + H2O → Glycerol 3-phosphate + 2 H+ + tetradecanoate (n-C14:0)  (cytosol)
   Genes: Streptococcus_danieliae_NM51_B2_22.RAST.CDS.1310

127. Lysophospholipase L2 (2-acylglycerophosphotidate, n-C14:1) (LPLIPAL2A141), EC 3.1.1.5
   2-tetradec-7-enoyl-sn-glycerol 3-phosphate + H2O → Glycerol 3-phosphate + 2 H+ + tetradecenoate (n-C14:1)  (cytosol)
   Genes: Streptococcus_danieliae_NM51_B2_22.RAST.CDS.1310

128. Lysophospholipase L2 (2-acylglycerophosphotidate, n-C16:0) (LPLIPAL2A160), EC 3.1.1.5
   2-hexadecanoyl-sn-glycerol 3-phosphate + H2O → Glycerol 3-phosphate + 2 H+ + Hexadecanoate (n-C16:0)  (cytosol)
   Genes: Streptococcus_danieliae_NM51_B2_22.RAST.CDS.1310

129. Lysophospholipase L2 (2-acylglycerophosphotidate, n-C16:1) (LPLIPAL2A161), EC 3.1.1.5
   2-hexadec-9-enoyl-sn-glycerol 3-phosphate + H2O → Glycerol 3-phosphate + 2 H+ + Hexadecenoate (n-C16:1)  (cytosol)
   Genes: Streptococcus_danieliae_NM51_B2_22.RAST.CDS.1310

130. Lysophospholipase L2 (2-acylglycerophosphotidate, n-C18:0) (LPLIPAL2A180), EC 3.1.1.5
   2-octadecanoyl-sn-glycerol 3-phosphate + H2O → Glycerol 3-phosphate + 2 H+ + octadecanoate (n-C18:0)  (cytosol)
   Genes: Streptococcus_danieliae_NM51_B2_22.RAST.CDS.1310

131. Lysophospholipase L2 (2-acylglycerophosphotidate, n-C18:1) (LPLIPAL2A181), EC 3.1.1.5
   2-octadec-11-enoyl-sn-glycerol 3-phosphate + H2O → Glycerol 3-phosphate + 2 H+ + octadecenoate (n-C18:1)  (cytosol)
   Genes: Streptococcus_danieliae_NM51_B2_22.RAST.CDS.1310

132. Lysophospholipase L2 (2-acylglycerophosphoethanolamine, n-C12:0) (LPLIPAL2E120), EC 3.1.1.5
   2-Acyl-sn-glycero-3-phosphoethanolamine (n-C12:0) + H2O → laurate + sn-Glycero-3-phosphoethanolamine + H+  (cytosol)
   Genes: Streptococcus_danieliae_NM51_B2_22.RAST.CDS.1310

133. Lysophospholipase L2 (2-acylglycerophosphoethanolamine, n-C14:0) (LPLIPAL2E140), EC 3.1.1.5
   2-Acyl-sn-glycero-3-phosphoethanolamine (n-C14:0) + H2O → sn-Glycero-3-phosphoethanolamine + H+ + tetradecanoate (n-C14:0)  (cytosol)
   Genes: Streptococcus_danieliae_NM51_B2_22.RAST.CDS.1310

134. Lysophospholipase L2 (2-acylglycerophosphoethanolamine, n-C14:1) (LPLIPAL2E141), EC 3.1.1.5
   2-Acyl-sn-glycero-3-phosphoethanolamine (n-C14:1) + H2O → sn-Glycero-3-phosphoethanolamine + H+ + tetradecenoate (n-C14:1)  (cytosol)
   Genes: Streptococcus_danieliae_NM51_B2_22.RAST.CDS.1310

135. Lysophospholipase L2 (2-acylglycerophosphoethanolamine, n-C16:0) (LPLIPAL2E160), EC 3.1.1.5
   2-Acyl-sn-glycero-3-phosphoethanolamine (n-C16:0) + H2O → sn-Glycero-3-phosphoethanolamine + H+ + Hexadecanoate (n-C16:0)  (cytosol)
   Genes: Streptococcus_danieliae_NM51_B2_22.RAST.CDS.1310

136. Lysophospholipase L2 (2-acylglycerophosphoethanolamine, n-C16:1) (LPLIPAL2E161), EC 3.1.1.5
   2-Acyl-sn-glycero-3-phosphoethanolamine (n-C16:1) + H2O → sn-Glycero-3-phosphoethanolamine + H+ + Hexadecenoate (n-C16:1)  (cytosol)
   Genes: Streptococcus_danieliae_NM51_B2_22.RAST.CDS.1310

137. Lysophospholipase L2 (2-acylglycerophosphoethanolamine, n-C18:0) (LPLIPAL2E180), EC 3.1.1.5
   2-Acyl-sn-glycero-3-phosphoethanolamine (n-C18:0) + H2O → sn-Glycero-3-phosphoethanolamine + H+ + octadecanoate (n-C18:0)  (cytosol)
   Genes: Streptococcus_danieliae_NM51_B2_22.RAST.CDS.1310

138. Lysophospholipase L2 (2-acylglycerophosphoethanolamine, n-C18:1) (LPLIPAL2E181), EC 3.1.1.5
   2-Acyl-sn-glycero-3-phosphoethanolamine (n-C18:1) + H2O → sn-Glycero-3-phosphoethanolamine + H+ + octadecenoate (n-C18:1)  (cytosol)
   Genes: Streptococcus_danieliae_NM51_B2_22.RAST.CDS.1310

139. Lysophospholipase L2 (2-acylglycerophosphoglycerol, n-C12:0) (LPLIPAL2G120), EC 3.1.1.5
   2-Acyl-sn-glycero-3-phosphoglycerol (n-C12:0) + H2O → laurate + Glycerophosphoglycerol + H+  (cytosol)
   Genes: Streptococcus_danieliae_NM51_B2_22.RAST.CDS.1310

140. Lysophospholipase L2 (2-acylglycerophosphoglycerol, n-C14:0) (LPLIPAL2G140), EC 3.1.1.5
   2-Acyl-sn-glycero-3-phosphoglycerol (n-C14:0) + H2O → Glycerophosphoglycerol + H+ + tetradecanoate (n-C14:0)  (cytosol)
   Genes: Streptococcus_danieliae_NM51_B2_22.RAST.CDS.1310

141. Lysophospholipase L2 (2-acylglycerophosphoglycerol, n-C14:1) (LPLIPAL2G141), EC 3.1.1.5
   2-Acyl-sn-glycero-3-phosphoglycerol (n-C14:1) + H2O → Glycerophosphoglycerol + H+ + tetradecenoate (n-C14:1)  (cytosol)
   Genes: Streptococcus_danieliae_NM51_B2_22.RAST.CDS.1310

142. Lysophospholipase L2 (2-acylglycerophosphoglycerol, n-C16:0) (LPLIPAL2G160), EC 3.1.1.5
   2-Acyl-sn-glycero-3-phosphoglycerol (n-C16:0) + H2O → Glycerophosphoglycerol + H+ + Hexadecanoate (n-C16:0)  (cytosol)
   Genes: Streptococcus_danieliae_NM51_B2_22.RAST.CDS.1310

143. Lysophospholipase L2 (2-acylglycerophosphoglycerol, n-C16:1) (LPLIPAL2G161), EC 3.1.1.5
   2-Acyl-sn-glycero-3-phosphoglycerol (n-C16:1) + H2O → Glycerophosphoglycerol + H+ + Hexadecenoate (n-C16:1)  (cytosol)
   Genes: Streptococcus_danieliae_NM51_B2_22.RAST.CDS.1310

144. Lysophospholipase L2 (2-acylglycerophosphoglycerol, n-C18:0) (LPLIPAL2G180), EC 3.1.1.5
   2-Acyl-sn-glycero-3-phosphoglycerol (n-C18:0) + H2O → Glycerophosphoglycerol + H+ + octadecanoate (n-C18:0)  (cytosol)
   Genes: Streptococcus_danieliae_NM51_B2_22.RAST.CDS.1310

145. Lysophospholipase L2 (2-acylglycerophosphoglycerol, n-C18:1) (LPLIPAL2G181), EC 3.1.1.5
   2-Acyl-sn-glycero-3-phosphoglycerol (n-C18:1) + H2O → Glycerophosphoglycerol + H+ + octadecenoate (n-C18:1)  (cytosol)
   Genes: Streptococcus_danieliae_NM51_B2_22.RAST.CDS.1310

146. Malonyl-ACP synthase (MALACPS)
   Acetoacetyl-ACP + CO2 + CoA → Acetyl-CoA + H+ + Malonyl-[acyl-carrier protein]  (cytosol)